Heparan sulfate biosynthesis in Podilymbus podiceps

Class: Glycan metabolism. Proteins placed by automatic annotation (unreviewed entries).

Member: [heparan sulfate]-glucosamine N-sulfotransferase (EC 2.8.2.8). Genes: Ndst1 (PODPOD_R10496, A0A7L0SHT8)
  alpha-D-glucosaminyl-[heparan sulfate](n) + 3'-phosphoadenylyl sulfate = N-sulfo-alpha-D-glucosaminyl-[heparan sulfate](n) + adenosine 3',5'-bisphosphate + 2 H(+) [RHEA:21980]
Member: protein xylosyltransferase (EC 2.4.2.26). Genes: Xylt2 (PODPOD_R02953, A0A7L0SFH8), Xylt1 (PODPOD_R09477, A0A7L0SKR2)
  L-seryl-[protein] + UDP-alpha-D-xylose = 3-O-(beta-D-xylosyl)-L-seryl-[protein] + UDP + H(+) [RHEA:50192]
Other members. Genes: Ndst3 (PODPOD_R12282, A0A7L0SFQ0), Ndst2 (PODPOD_R06233, A0A7L0SMH1), Ndst4 (PODPOD_R09873, A0A7L0SXB9)
